Organism: Mus musculus
Category: Metabolite Pathway / Disease

Steps
1. Reduced adrenal ferredoxin + Cholesterol + Hydrogen Ion + Oxygen => Water + Oxidized adrenal ferredoxin + 20α-Hydroxycholesterol; catalyst: Cytochrome P450 2C39 (Cyp2c39); EC 1.14.15.6; in Mitochondrion
2. 20α-Hydroxycholesterol + Reduced adrenal ferredoxin + Hydrogen Ion + Oxygen => Water + Oxidized adrenal ferredoxin + 20a,22b-Dihydroxycholesterol; catalyst: Cytochrome P450 2C39 (Cyp2c39); EC 1.14.15.6; in Mitochondrion
3. 2 Reduced adrenal ferredoxin + 2 Hydrogen Ion + 20a,22b-Dihydroxycholesterol + Oxygen => Pregnenolone + 2 Water + 2 Oxidized adrenal ferredoxin + 4-Methylpentanal; catalyst: Cytochrome P450 2C39 (Cyp2c39); EC 1.14.15.6; in Mitochondrion
4. Pregnenolone + NAD => NADH + Progesterone + Hydrogen Ion; catalyst: Short-chain dehydrogenase/reductase family 42E member 1 (Sdr42e1); in Endoplasmic Reticulum Membrane
5. Transport: Progesterone [Endoplasmic Reticulum] => Progesterone [Cytoplasm]
6. Hydrogen Ion + NADPH + Progesterone <=> 5a-Pregnane-3,20-dione + NADP; catalyst: Alcohol dehydrogenase [NADP(+)] (Akr1a1); EC 1.3.1.3; in Cytoplasm
7. Reduced adrenal ferredoxin + Progesterone + Oxygen => 11b-Hydroxyprogesterone + Water + Oxidized adrenal ferredoxin; catalyst: Cytochrome P450 2C54 (Cyp2c54); in Mitochondrion
8. 20α-Hydroxycholesterol + NADPH + Hydrogen Ion + Oxygen => Water + 17a,20a-Dihydroxycholesterol + NADP; catalyst: 1,25-dihydroxyvitamin D(3) 24-hydroxylase, mitochondrial (Cyp24a1); in Mitochondrion
9. Reduced adrenal ferredoxin + Hydrogen Ion + 17a,20a-Dihydroxycholesterol + Oxygen => Water + Oxidized adrenal ferredoxin + 4-Methylpentanal + 17a-Hydroxypregnenolone; catalyst: Cytochrome P450 2C39 (Cyp2c39); EC 1.14.15.6; in Mitochondrion
10. Oxygen + NADPH + 17a-Hydroxypregnenolone + Hydrogen Ion <=> Water + 17α,21-Dihydroxypregnenolone + NADP; EC 1.14.99.10; in Endoplasmic Reticulum Membrane
11. Reduced adrenal ferredoxin + 17α,21-Dihydroxypregnenolone + Oxygen => Water + Oxidized adrenal ferredoxin + 11b,17a,21-Trihydroxypreg-nenolone; catalyst: Cytochrome P450 2D9 (Cyp2d9); EC 1.14.15.4; in Mitochondrion
12. NAD + 17α,21-Dihydroxypregnenolone => NADH + Cortexolone + Hydrogen Ion; catalyst: Short-chain dehydrogenase/reductase family 42E member 1 (Sdr42e1); in Endoplasmic Reticulum Membrane
13. Cortexolone + Reduced adrenal ferredoxin + Oxygen => Cortisol + Water + Oxidized adrenal ferredoxin; catalyst: Cytochrome P450 2D9 (Cyp2d9); EC 1.14.15.4; in Mitochondrion
14. Cortisol + NADP => Cortisone + NADPH + Hydrogen Ion; EC 1.1.1.-; in Endoplasmic Reticulum Membrane
15. NADH + Cortisol + Hydrogen Ion <=> NAD + 11b,17a,21-Trihydroxypreg-nenolone; catalyst: Short-chain dehydrogenase/reductase family 42E member 1 (Sdr42e1); in Endoplasmic Reticulum Membrane
16. NAD + 17a-Hydroxypregnenolone => NADH + 17-Hydroxyprogesterone + Hydrogen Ion; catalyst: Short-chain dehydrogenase/reductase family 42E member 1 (Sdr42e1); in Endoplasmic Reticulum Membrane
17. Reduced adrenal ferredoxin + 17-Hydroxyprogesterone + Oxygen => Water + Oxidized adrenal ferredoxin + 21-Deoxycortisol; catalyst: Cytochrome P450 2D9 (Cyp2d9); EC 1.14.15.4; in Mitochondrion
18. Tetrahydrocortisone + NADP <=> Hydrogen Ion + 17a,21-Dihydroxy-5b-pregnane-3,11,20-trione + NADPH; catalyst: Alcohol dehydrogenase [NADP(+)] (Akr1a1); in Cytoplasm
19. 17a,21-Dihydroxy-5b-pregnane-3,11,20-trione + NADP <=> Hydrogen Ion + Cortisone + NADPH; catalyst: Alcohol dehydrogenase [NADP(+)] (Akr1a1); EC 1.3.1.3; in Cytoplasm
20. 3a-Hydroxy-5b-pregnane-20-one + NADP <=> Hydrogen Ion + 5a-Pregnane-3,20-dione + NADPH; catalyst: Alcohol dehydrogenase [NADP(+)] (Akr1a1); in Cytoplasm
21. Tetrahydrocortisol + NADP <=> Hydrogen Ion + Dihydrocortisol + NADPH; catalyst: Alcohol dehydrogenase [NADP(+)] (Akr1a1); in Cytoplasm
22. Dihydrocortisol + NADP <=> Hydrogen Ion + Cortisol + NADPH; catalyst: Alcohol dehydrogenase [NADP(+)] (Akr1a1); EC 1.3.1.3; in Cytoplasm
23. Reduced adrenal ferredoxin + Cholesterol + Hydrogen Ion + Oxygen => Water + Oxidized adrenal ferredoxin + 22b-Hydroxycholesterol; catalyst: Cytochrome P450 2C39 (Cyp2c39); EC 1.14.15.6; in Mitochondrion
24. Reduced adrenal ferredoxin + Hydrogen Ion + 22b-Hydroxycholesterol + Oxygen => Water + Oxidized adrenal ferredoxin + 20a,22b-Dihydroxycholesterol; catalyst: Cytochrome P450 2C39 (Cyp2c39); EC 1.14.15.6; in Mitochondrion
25. Tetrahydrocorticosterone + NADP <=> 11b,21-Dihydroxy-5b-pregnane-3,20-dione + NADPH; catalyst: Alcohol dehydrogenase [NADP(+)] (Akr1a1); in Cytoplasm
26. Tetrahydrocorticosterone + NADP => 3a,21-Dihydroxy-5b-pregnane-11,20-dione + NADPH + Hydrogen Ion; catalyst: Corticosteroid 11-beta-dehydrogenase isozyme 1 (Sdr16c6); EC 1.1.1.146; in Endoplasmic Reticulum Membrane
27. 3a,21-Dihydroxy-5b-pregnane-11,20-dione + NADP => 21-Hydroxy-5b-pregnane-3,11,20-trione + Hydrogen Ion + NADPH; catalyst: Alcohol dehydrogenase [NADP(+)] (Akr1a1); in Cytoplasm
28. 11b,21-Dihydroxy-3,20-oxo-5b-pregnan-18-al + NADPH => 3a,11b,21-Trihydroxy-20-oxo-5b-pregnan-18-al + NADP; catalyst: Alcohol dehydrogenase [NADP(+)] (Akr1a1); in Cytoplasm
29. 11b,21-Dihydroxy-3,20-oxo-5b-pregnan-18-al + NADP => Aldosterone + NADPH; catalyst: Alcohol dehydrogenase [NADP(+)] (Akr1a1); EC 1.3.1.3; in Cytoplasm
30. 21-Deoxycortisol + Oxygen + Reduced acceptor => Water + Acceptor + Cortisol; EC 1.14.99.10; in Endoplasmic Reticulum Membrane
31. Water + 21-Deoxycortisol + Acceptor => Oxygen + Reduced acceptor + 11b-Hydroxyprogesterone; catalyst: 1,25-dihydroxyvitamin D(3) 24-hydroxylase, mitochondrial (Cyp24a1); in Endoplasmic Reticulum Membrane
32. Oxygen + Pregnenolone + Reduced acceptor => Water + Acceptor + 21-Hydroxypregnenolone; EC 1.14.99.10; in Endoplasmic Reticulum Membrane
33. NAD + 21-Hydroxypregnenolone => NADH + Deoxycorticosterone + Hydrogen Ion; catalyst: Short-chain dehydrogenase/reductase family 42E member 1 (Sdr42e1); in Endoplasmic Reticulum Membrane
34. Reduced adrenal ferredoxin + Deoxycorticosterone + Oxygen => Water + Oxidized adrenal ferredoxin + Corticosterone; catalyst: Cytochrome P450 2D9 (Cyp2d9); EC 1.14.15.4; in Mitochondrion
35. Corticosterone + NADP => 11-Dehydrocorticosterone + NADPH; EC 1.1.1.-; in Endoplasmic Reticulum
36. 11-Dehydrocorticosterone => 21-Hydroxy-5b-pregnane-3,11,20-trione; spontaneous; in Cytoplasm
37. Reduced adrenal ferredoxin + Oxygen + Corticosterone => Water + Oxidized adrenal ferredoxin + 18-Hydroxycorticosterone; catalyst: Cytochrome P450 2D9 (Cyp2d9); EC 1.14.15.4; in Mitochondrion
38. Reduced adrenal ferredoxin + 18-Hydroxycorticosterone + Oxygen => 2 Water + Oxidized adrenal ferredoxin + Aldosterone; catalyst: Cytochrome P450 2C54 (Cyp2c54); in Mitochondrion
39. Corticosterone => 11b,21-Dihydroxy-5b-pregnane-3,20-dione; spontaneous; in Cytoplasm
40. Oxygen + Reduced acceptor + 11b-Hydroxyprogesterone => Water + Corticosterone + Acceptor; EC 1.14.99.10; in Endoplasmic Reticulum Membrane
41. Oxygen + Progesterone + Reduced acceptor => Water + Acceptor + Deoxycorticosterone; EC 1.14.99.10; in Endoplasmic Reticulum Membrane
42. Oxygen + Pregnenolone + Reduced acceptor => Water + Acceptor + 17a-Hydroxypregnenolone; catalyst: 1,25-dihydroxyvitamin D(3) 24-hydroxylase, mitochondrial (Cyp24a1); in Endoplasmic Reticulum Membrane
43. Oxygen + Progesterone + Reduced acceptor => Water + 17-Hydroxyprogesterone + Acceptor; catalyst: 1,25-dihydroxyvitamin D(3) 24-hydroxylase, mitochondrial (Cyp24a1); in Endoplasmic Reticulum Membrane
44. Oxygen + 17-Hydroxyprogesterone + Reduced acceptor => Water + Acceptor + Cortexolone; EC 1.14.99.10; in Endoplasmic Reticulum Membrane

Linked pathways
Steroid Biosynthesis (SMP0000023) via Cholesterol

Proteins
Reduced adrenal ferredoxin; Oxidized adrenal ferredoxin; Cytochrome P450 2C39 (Cyp2c39, P56656); Cytochrome P450 2D9 (Cyp2d9, P11714); Short-chain dehydrogenase/reductase family 16C member 6 (Sdr16c6, Q05A13); Cytochrome P450 2C54 (Cyp2c54, Q6XVG2); Alcohol dehydrogenase [NADP(+)] (Akr1a1, Q9JII6); Short-chain dehydrogenase/reductase family 42E member 1 (Sdr42e1, Q9D665); 1,25-dihydroxyvitamin D(3) 24-hydroxylase, mitochondrial (Cyp24a1, Q64441)

Metabolites
11-Dehydrocorticosterone; 11b,17a,21-Trihydroxypreg-nenolone; 11b,21-Dihydroxy-3,20-oxo-5b-pregnan-18-al; 11b,21-Dihydroxy-5b-pregnane-3,20-dione; 11b-Hydroxyprogesterone; 17-Hydroxyprogesterone; 17a,20a-Dihydroxycholesterol; 17a,21-Dihydroxy-5b-pregnane-3,11,20-trione; 17a-Hydroxypregnenolone; 17α,21-Dihydroxypregnenolone; 18-Hydroxycorticosterone; 20a,22b-Dihydroxycholesterol; 20α-Hydroxycholesterol; 21-Deoxycortisol; 21-Hydroxy-5b-pregnane-3,11,20-trione; 21-Hydroxypregnenolone; 22b-Hydroxycholesterol; 3a,11b,21-Trihydroxy-20-oxo-5b-pregnan-18-al; 3a,21-Dihydroxy-5b-pregnane-11,20-dione; 3a-Hydroxy-5b-pregnane-20-one; 4-Methylpentanal; 5a-Pregnane-3,20-dione; Acceptor; Aldosterone; Cholesterol; Cortexolone; Corticosterone; Cortisol; Cortisone; Deoxycorticosterone; Dihydrocortisol; Hydrogen Ion; NAD; NADH; NADP; NADPH; Oxygen; Pregnenolone; Progesterone; Reduced acceptor; Tetrahydrocorticosterone; Tetrahydrocortisol; Tetrahydrocortisone; Water

Summary
Adrenal hyperplasia type 3, also called Congenital adrenal hyperplasia due to 21-hydroxylase deficiency, is caused by a defect in the CYP21A2 gene which codes for Steroid 21-hydroxylase (21-hydroxylase). Steroid 21-hydroxylase catalyzes hydroxylation of 17-hydroxyprogesterone to 11-deoxycortisol in the glucocorticoid pathway from pregnenolone to cortisol. It also catalyzes hydroxylation of progesterone to 11-deoxycorticosterone (DOC) in the mineralocorticoid pathway on its way from pregnenolone to aldosterone. A defect in this enzyme results in accumulation of 17-Hydroxyprogesterone, progesterone and 17a-Hydroxypregnenolone, androstenedione, and testosterone; decreased levels of cortexolone, deoxycorticosterone, aldosterone and cortisol. Symptoms include salt-wasting crises in infancy due to the lack of aldosterone, like spitting, poor weight gain, vomiting, severe dehydration, and circulatory collapse. The high level of testosterone results in virilization and genital ambiguity of female infants.

References
PMID 23044877, PMID 10842086, PMID 16141072, PMID 15489334, PMID 15102943, PMID 21183079, PMID 2831949

Pathway: Adrenal Hyperplasia Type 3 or Congenital Adrenal Hyperplasia Due to 21-Hydroxylase Deficiency (SMP0120450, PW121701)